AGORA2 Klebsiella oxytoca ERR2221399: Glutathione metabolism
Organism: Klebsiella oxytoca ERR2221399
8 reactions and 14 genes.
Reactions are grouped by the subsystem they have in other AGORA2 strains.

- L-3-Cyanoalanine + L-glutamate + H+ ⇌ gamma-Glutamyl-beta-cyanoalanine + H2O in the cytoplasm. (5-Glutamyl)-peptide:amino-acid 5-glutamyltransferase (EC 2.3.2.2), encoded by ERR2221399.contigs.RAST.CDS.848 or ERR2221399.contigs.RAST.CDS.3579.
- L-3-Cyanoalanine + L-glutamate + 2 H+ → gamma-Glutamyl-3-aminopropiononitrile + CO2 + H2O in the cytoplasm. (5-Glutamyl)-peptide:amino-acid 5-glutamyltransferase (EC 2.3.2.2), encoded by ERR2221399.contigs.RAST.CDS.848 or ERR2221399.contigs.RAST.CDS.3579.
- L-cysteinylglycine + H2O → L-cysteine + Glycine in the cytoplasm. Alanyl Aminopeptidase (Cys-Gly) (EC 3.4.11.1, 3.4.11.2, 3.4.11.23, 3.4.13.-, 3.4.13.18), encoded by ERR2221399.contigs.RAST.CDS.4602 or ERR2221399.contigs.RAST.CDS.1239 or ERR2221399.contigs.RAST.CDS.4662 or ERR2221399.contigs.RAST.CDS.5446 or ERR2221399.contigs.RAST.CDS.4497 or ERR2221399.contigs.RAST.CDS.791 or ERR2221399.contigs.RAST.CDS.4386 or ERR2221399.contigs.RAST.CDS.2389 or ERR2221399.contigs.RAST.CDS.4386.
- ATP + L-cysteine + L-glutamate → ADP + gamma-L-Glutamyl-L-cysteine + H+ + phosphate in the cytoplasm. Gamma-Glutamylcysteine Synthetase (EC 6.3.2.2), encoded by ERR2221399.contigs.RAST.CDS.2968.
- ATP + gamma-L-Glutamyl-L-cysteine + Glycine → ADP + Reduced glutathione + H+ + phosphate in the cytoplasm. Glutathione Synthetase (EC 6.3.2.3), encoded by ERR2221399.contigs.RAST.CDS.1299.
- 2 Reduced glutathione + Hydrogen peroxide → Oxidized glutathione + 2 H2O in the cytoplasm. Glutathione Peroxidase (EC 1.11.1.9), encoded by ERR2221399.contigs.RAST.CDS.5054.
- 2 Reduced glutathione + NADP+ ⇌ Oxidized glutathione + H+ + NADPH in the cytoplasm. glutathione disulfide reductase (EC 1.8.1.7), encoded by ERR2221399.contigs.RAST.CDS.5332.
- L-cysteinylglycine + L-glutamate → Reduced glutathione + H2O in the cytoplasm. Gamma-glutamyltransferase (EC 2.3.2.2), encoded by ERR2221399.contigs.RAST.CDS.3579 or ERR2221399.contigs.RAST.CDS.848.